A KEGG organism pathway
Organism: Dorea longicatena (Prokaryotes > Bacteria > Clostridia > Dorea)
Derived from the reference map by orthology, which does not show that the pathway is active here.

Reaction sequence 1:
(1) Pyruvate => (S)-2-Acetolactate. (S)-2-Acetolactate + CO2 <=> 2 Pyruvate (R00226, EC 2.2.1.6). Catalysed by acetolactate synthase I/II/III large subunit: ilvB (K5I24_02280), ilvB (K5I24_03275); acetolactate synthase I/III small subunit: ilvN (K5I24_00915), ilvN (K5I24_03270).
(2) (S)-2-Acetolactate <=> 3-Hydroxy-3-methyl-2-oxobutanoic acid (R05071, EC 1.1.1.86). Catalysed by ketol-acid reductoisomerase: ilvC (K5I24_00920).
(3) 3-Hydroxy-3-methyl-2-oxobutanoic acid <=> (R)-2,3-Dihydroxy-3-methylbutanoate. (R)-2,3-Dihydroxy-3-methylbutanoate + NADP+ <=> 3-Hydroxy-3-methyl-2-oxobutanoic acid + NADPH + H+ (R04440, EC 1.1.1.86). Catalysed by ketol-acid reductoisomerase: ilvC.
- Alternative to steps 2-3: (S)-2-Acetolactate => (R)-2,3-Dihydroxy-3-methylbutanoate. (R)-2,3-Dihydroxy-3-methylbutanoate + NADP+ <=> (S)-2-Acetolactate + NADPH + H+ (R04439, EC 1.1.1.86). Catalysed by ketol-acid reductoisomerase: ilvC.
(4) (R)-2,3-Dihydroxy-3-methylbutanoate => 3-Methyl-2-oxobutanoic acid. (R)-2,3-Dihydroxy-3-methylbutanoate <=> 3-Methyl-2-oxobutanoic acid + H2O (R04441, EC 4.2.1.9). Catalysed by dihydroxy-acid dehydratase: ilvD (K5I24_02285).
(5) 3-Methyl-2-oxobutanoic acid => L-Valine. L-Valine + 2-Oxoglutarate <=> 3-Methyl-2-oxobutanoic acid + L-Glutamate (R01214, EC 2.6.1.42). Catalysed by branched-chain amino acid aminotransferase: K5I24_03265.
(6) New starting compound: 2-Oxobutanoate => (S)-2-Aceto-2-hydroxybutanoate. Pyruvate + 2-Oxobutanoate <=> (S)-2-Aceto-2-hydroxybutanoate + CO2 (R08648, EC 2.2.1.6). Catalysed by acetolactate synthase I/II/III large subunit: ilvB; acetolactate synthase I/III small subunit: ilvN.
(7) (S)-2-Aceto-2-hydroxybutanoate <=> (R)-3-Hydroxy-3-methyl-2-oxopentanoate (R05069, EC 1.1.1.86). Catalysed by ketol-acid reductoisomerase: ilvC.
(8) (R)-3-Hydroxy-3-methyl-2-oxopentanoate <=> (R)-2,3-Dihydroxy-3-methylpentanoate. (R)-2,3-Dihydroxy-3-methylpentanoate + NADP+ <=> (R)-3-Hydroxy-3-methyl-2-oxopentanoate + NADPH + H+ (R05068, EC 1.1.1.86). Catalysed by ketol-acid reductoisomerase: ilvC.
(9) (R)-2,3-Dihydroxy-3-methylpentanoate => (S)-3-Methyl-2-oxopentanoic acid. (R)-2,3-Dihydroxy-3-methylpentanoate <=> (S)-3-Methyl-2-oxopentanoic acid + H2O (R05070, EC 4.2.1.9). Catalysed by dihydroxy-acid dehydratase: ilvD.
(10) (S)-3-Methyl-2-oxopentanoic acid => L-Isoleucine. L-Isoleucine + 2-Oxoglutarate <=> (S)-3-Methyl-2-oxopentanoic acid + L-Glutamate (R02199, EC 2.6.1.42). Catalysed by branched-chain amino acid aminotransferase: K5I24_03265.

Reaction sequence 2:
(1) 3-Methyl-2-oxobutanoic acid + Acetyl-CoA => alpha-Isopropylmalate. alpha-Isopropylmalate + CoA <=> Acetyl-CoA + 3-Methyl-2-oxobutanoic acid + H2O (R01213, EC 2.3.3.13). Catalysed by 2-isopropylmalate synthase: K5I24_00560.
(2) alpha-Isopropylmalate <=> (2R,3S)-3-Isopropylmalate. alpha-Isopropylmalate <=> 2-Isopropylmaleate + H2O (R03968, EC 4.2.1.33). Catalysed by 3-isopropylmalate/(R)-2-methylmalate dehydratase large subunit: leuC (K5I24_04670); 3-isopropylmalate/(R)-2-methylmalate dehydratase small subunit: K5I24_04665. Then: (2R,3S)-3-Isopropylmalate <=> 2-Isopropylmaleate + H2O (R04001, EC 4.2.1.33). Catalysed by 3-isopropylmalate/(R)-2-methylmalate dehydratase large subunit: leuC; 3-isopropylmalate/(R)-2-methylmalate dehydratase small subunit: K5I24_04665.
(3) (2R,3S)-3-Isopropylmalate => 4-Methyl-2-oxopentanoate. (2R,3S)-3-Isopropylmalate + NAD+ <=> (2S)-2-Isopropyl-3-oxosuccinate + NADH + H+ (R04426, EC 1.1.1.85). Catalysed by 3-isopropylmalate dehydrogenase: leuB (K5I24_02290). Then: 4-Methyl-2-oxopentanoate + CO2 <=> (2S)-2-Isopropyl-3-oxosuccinate (R01652). Non-enzymatic.

Reaction sequence 3 (genes listed for only part of it):
(1) Pyruvate => (R)-2-Methylmalate. Reaction R07399. No gene is listed for this step.
(2) (R)-2-Methylmalate => 2-Methylmaleate. (R)-2-Methylmalate <=> 2-Methylmaleate + H2O (R03896, EC 4.2.1.35). Catalysed by 3-isopropylmalate/(R)-2-methylmalate dehydratase large subunit: leuC; 3-isopropylmalate/(R)-2-methylmalate dehydratase small subunit: K5I24_04665.
(3) 2-Methylmaleate => D-erythro-3-Methylmalate. 2-Methylmaleate + H2O <=> D-erythro-3-Methylmalate (R03898, EC 4.2.1.35). Catalysed by 3-isopropylmalate/(R)-2-methylmalate dehydratase large subunit: leuC; 3-isopropylmalate/(R)-2-methylmalate dehydratase small subunit: K5I24_04665.
(4) D-erythro-3-Methylmalate => 2-Oxobutanoate. 2-Oxobutanoate + CO2 + NADH + H+ <=> D-erythro-3-Methylmalate + NAD+ (R00994, EC 1.1.1.85). Catalysed by 3-isopropylmalate dehydrogenase: leuB.

Further reactions:
- L-Threonine => 2-Oxobutanoate. L-Threonine <=> 2-Oxobutanoate + Ammonia (R00996, EC 4.3.1.19). Catalysed by threonine dehydratase: ilvA (K5I24_01960).
- 3-Methyl-2-oxobutanoic acid <=> L-Valine. L-Valine + Pyruvate <=> 3-Methyl-2-oxobutanoic acid + L-Alanine (R01215, EC 2.6.1.66). Catalysed by alanine-synthesizing transaminase: K5I24_13900.
- L-Leucine <=> 4-Methyl-2-oxopentanoate. L-Leucine + 2-Oxoglutarate <=> 4-Methyl-2-oxopentanoate + L-Glutamate (R01090, EC 2.6.1.42). Catalysed by branched-chain amino acid aminotransferase: K5I24_03265.

The pathway described above: Valine, leucine and isoleucine biosynthesis - Dorea longicatena
KEGG pathway dlo00290
Class: Metabolism > Amino acid metabolism

Modules complete in this genome:
- Valine/isoleucine biosynthesis, pyruvate => valine / 2-oxobutanoate => isoleucine (M00019)
- Isoleucine biosynthesis, threonine => 2-oxobutanoate => isoleucine (M00570)
- Leucine biosynthesis, 2-oxoisovalerate => 2-oxoisocaproate (M00432)
